Gluconeogenesis in Pseudomonas palleroniana

Class: Carbohydrate biosynthesis. Proteins placed by automatic annotation (unreviewed entries).

Member: pyruvate, water dikinase (EC 2.7.9.2). Genes: C9383_27060 (A0A1H5MVG3)
  pyruvate + ATP + H2O = phosphoenolpyruvate + AMP + phosphate + 2 H(+) [RHEA:11364]
Member: glucose-6-phosphate isomerase (EC 5.3.1.9). Genes: pgi (C9383_19395, A0A1H5B304)
  alpha-D-glucose 6-phosphate = beta-D-fructose 6-phosphate [RHEA:11816]
Member: triose-phosphate isomerase (EC 5.3.1.1). Genes: tpiA (C9383_19315, A0A1H5AYR4)
  D-glyceraldehyde 3-phosphate = dihydroxyacetone phosphate [RHEA:18585]
Member: phosphoenolpyruvate carboxykinase (ATP) (EC 4.1.1.49). Genes: pckA (C9383_22605, A0A1H5K2Q9)
  oxaloacetate + ATP = phosphoenolpyruvate + ADP + CO2 [RHEA:18617]
